Organism: Gemmobacter aquarius HYN0069, genome GCF_003060865.1 (Alphaproteobacteria); 11 of 12 orthologous groups of one pathway present.

- MetL1, Aspartate kinase (COG0527; EC 2.7.2.4): HYN69_RS11510 (WP_108435862.1, 420 aa)
  L-aspartate + ATP = 4-phospho-L-aspartate + ADP
- Asd, Aspartate-semialdehyde dehydrogenase (COG0136; EC 1.2.1.11): HYN69_RS00940 (WP_108434088.1, 340 aa)
  L-aspartate 4-semialdehyde + phosphate + NADP(+) = 4-phospho-L-aspartate + NADPH + H(+)
- DapA, 4-hydroxy-tetrahydrodipicolinate synthase (COG0329; EC 4.3.3.7): HYN69_RS01620 (WP_108434206.1, 290 aa), HYN69_RS18910 (WP_108437468.1, 318 aa)
  L-aspartate 4-semialdehyde + pyruvate = (2S,4S)-4-hydroxy-2,3,4,5-tetrahydrodipicolinate + H2O + H(+)
- DapB, 4-hydroxy-tetrahydrodipicolinate reductase (COG0289; EC 1.17.1.8): HYN69_RS00200 (WP_108433971.1, 268 aa)
  (1) (S)-2,3,4,5-tetrahydrodipicolinate + NAD(+) + H2O = (2S,4S)-4-hydroxy-2,3,4,5-tetrahydrodipicolinate + NADH + H(+). (2) (S)-2,3,4,5-tetrahydrodipicolinate + NADP(+) + H2O = (2S,4S)-4-hydroxy-2,3,4,5-tetrahydrodipicolinate + NADPH + H(+)
- DapD, Tetrahydrodipicolinate N-succinyltransferase (COG2171; EC 2.3.1.117): HYN69_RS14030 (WP_108436284.1, 275 aa)
  (S)-2,3,4,5-tetrahydrodipicolinate + succinyl-CoA + H2O = (S)-2-succinylamino-6-oxoheptanedioate + CoA
- AbgB, N-acetyldiaminopimelate deacetylase (COG1473; EC 3.5.1.47): HYN69_RS05720 (WP_108434903.1, 388 aa), HYN69_RS09030 (WP_108435451.1, 387 aa)
  N-acetyl-(2S,6S)-2,6-diaminopimelate + H2O = (2S,6S)-2,6-diaminopimelate + acetate
- DapF, Diaminopimelate epimerase (COG0253; EC 5.1.1.7): HYN69_RS00085 (WP_108433952.1, 279 aa)
  (2S,6S)-2,6-diaminopimelate = meso-2,6-diaminopimelate
- LysA, Diaminopimelate decarboxylase (COG0019; EC 4.1.1.20): HYN69_RS00100 (WP_108433954.1, 363 aa), HYN69_RS07300 (WP_108435165.1, 381 aa), HYN69_RS16090 (WP_108436639.1, 421 aa)
  meso-2,6-diaminopimelate + H(+) = L-lysine + CO2
- ARO8, 2-aminoadipate aminotransferase (COG1167; EC 2.6.1.39): HYN69_RS03515 (WP_174213596.1, 395 aa), HYN69_RS08595 (WP_108437109.1, 464 aa), HYN69_RS11750 (WP_108435901.1, 484 aa)
  L-2-aminoadipate + 2-oxoglutarate = 2-oxoadipate + L-glutamate
- LysX, LysW-2-aminoadipate ligase (COG0189; EC 6.3.2.43): HYN69_RS14945 (WP_174213628.1, 313 aa), HYN69_RS18160 (WP_159082535.1, 609 aa)
  [amino-group carrier protein]-C-terminal-L-glutamate + L-2-aminoadipate + ATP = [amino-group carrier protein]-C-terminal-N-(1,4-dicarboxybutan-1-yl)-L-glutamine + ADP + phosphate + H(+)
- Saccharopine reductase, EC 1.5.1.10 (COG1748): HYN69_RS16610 (WP_108436724.1, 380 aa)
Not found in this genome: Lys2b (COG3320)

Pathway or system: Lysine biosynthesis.
